Pathway: beta-Alanine metabolism - Demequina capsici
KEGG pathway dcp00410
Organism: Demequina capsici (Prokaryotes > Bacteria > Actinomycetota > Demequina)
The steps and any description are KEGG's general ones. This genome's genes are matched to them by orthology.
Class: Metabolism > Metabolism of other amino acids

Reactions
Propanoyl-CoA <=> Propenoyl-CoA. Propanoyl-CoA + Oxygen <=> Propenoyl-CoA + Hydrogen peroxide (R12356, EC 1.3.3.6). Catalysed by acyl-CoA oxidase: RN607_07000.
3-Oxopropanoate => Acetyl-CoA. 3-Oxopropanoate + CoA + NAD+ <=> Acetyl-CoA + CO2 + NADH + H+ (R00705, EC 1.2.1.18, 1.2.1.27). Catalysed by malonate-semialdehyde dehydrogenase (acetylating) / methylmalonate-semialdehyde dehydrogenase: RN607_02085.
3-Oxopropanoate => Acetyl-CoA. 3-Oxopropanoate + CoA + NADP+ <=> Acetyl-CoA + CO2 + NADPH + H+ (R00706, EC 1.2.1.18). Catalysed by malonate-semialdehyde dehydrogenase (acetylating) / methylmalonate-semialdehyde dehydrogenase: RN607_02085.
beta-Alanine <=> 3-Oxopropanoate. beta-Alanine + 2-Oxoglutarate <=> 3-Oxopropanoate + L-Glutamate (R00908, EC 2.6.1.19, 2.6.1.55). Catalysed by 4-aminobutyrate aminotransferase / (S)-3-amino-2-methylpropionate transaminase / 5-aminovalerate transaminase: gabT (RN607_03630); taurine---2-oxoglutarate transaminase: RN607_02095.
beta-Alanine => Pantothenate. ATP + (R)-Pantoate + beta-Alanine <=> AMP + Diphosphate + Pantothenate (R02473, EC 6.3.2.1). Catalysed by pantoate--beta-alanine ligase: panC (RN607_02185).
L-Aspartate => beta-Alanine. L-Aspartate <=> beta-Alanine + CO2 (R00489, EC 4.1.1.11, 4.1.1.15). Catalysed by aspartate 1-decarboxylase: RN607_02190; glutamate decarboxylase: RN607_07105.
5,6-Dihydrouracil <=> 3-Ureidopropionate. 5,6-Dihydrouracil + H2O <=> 3-Ureidopropionate (R02269, EC 3.5.2.2). Catalysed by dihydropyrimidinase: hydA (RN607_12755).
3-Ureidopropionate <=> beta-Alanine. 3-Ureidopropionate + H2O <=> beta-Alanine + CO2 + Ammonia (R00905, EC 3.5.1.6). Catalysed by beta-ureidopropionase: RN607_12760; beta-ureidopropionase / N-carbamoyl-L-amino-acid hydrolase: RN607_10225.
